Organism: Streptomyces colonosanans. Proteins placed by automatic annotation (unreviewed entries).

Sub-pathway: 5-phospho-alpha-D-ribose 1-diphosphate from D-ribose 5-phosphate (route I)
Step 1 of 1: ribose-phosphate diphosphokinase (EC 2.7.6.1). Genes: prs (BIV24_00225, A0A1S2Q733)
  D-ribose 5-phosphate + ATP = 5-phospho-alpha-D-ribose 1-diphosphate + AMP + H(+) [RHEA:15609]

Pathway: 5-phospho-alpha-D-ribose 1-diphosphate biosynthesis (metabolic intermediate biosynthesis) in Streptomyces colonosanans.
